EMBL GEMs Roseovarius pacificus DSM 29589: Glycerophospholipid metabolism
Organism: Roseovarius pacificus DSM 29589
117 reactions and 21 genes.
The model file names no subsystems; reactions are grouped by the subsystem or pathway that their identifiers have in BiGG, VMH, KEGG or MetaCyc, so a group may be only a fragment of its pathway.

reaction | equation | compartment | EC | gene rule | PMID
2-acyl-glycerophospho-ethanolamine acyltransferase (n-C12:0) | 2-Acyl-sn-glycero-3-phosphoethanolamine (n-C12:0) + ATP + Dodecanoate (n-C12:0) => AMP + Phosphatidylethanolamine (didodecanoyl, n-C12:0) + Diphosphate | cytosol | - | - | -
Acyl-(acyl carrier protein):phosphate acyltransferase (C12:0) | Dodecanoyl-ACP (n-C12:0ACP) + H+ + Phosphate => Acyl carrier protein + Dodecanoly-phosphate (n-C12:0) | cytosol | - | WP_073031832.1 or (WP_036558652.1 and WP_073031832.1) | -
Acyl-phosphate:glycerol-3-phosphate acyltransferase (C12:0) | Dodecanoly-phosphate (n-C12:0) + Glycerol 3-phosphate => 1-dodecanoyl-sn-glycerol 3-phosphate + H+ + Phosphate | cytosol | - | WP_073035542.1 | -
1-tetradecanoyl-sn-glycerol 3-phosphate O-acyltransferase (n-C12:0) | 1-dodecanoyl-sn-glycerol 3-phosphate + Dodecanoyl-ACP (n-C12:0ACP) => Acyl carrier protein + 1,2-didodecanoyl-sn-glycerol 3-phosphate | cytosol | 2.3.1.51 | - | -
CDP-diacylglycerol synthetase (n-C12:0) | CTP + H+ + 1,2-didodecanoyl-sn-glycerol 3-phosphate => CDP-1,2-didodecanoylglycerol + Diphosphate | cytosol | 2.7.7.41 | WP_073031759.1 | -
Phosphatidylglycerol synthase (n-C12:0) | CDP-1,2-didodecanoylglycerol + Glycerol 3-phosphate => CMP + H+ + Phosphatidylglycerophosphate (didodecanoyl, n-C12:0) | cytosol | 2.7.8.5 | WP_073036746.1 | -
Phosphatidylglycerol phosphate phosphatase (n-C14:0) | H2O + Phosphatidylglycerophosphate (didodecanoyl, n-C12:0) => Phosphatidylglycerol (didodecanoyl, n-C12:0) + Phosphate | cytosol | 3.1.3.27 | WP_073031581.1 | -
Acyl-(acyl carrier protein):phosphate acyltransferase (C14:0) | H+ + Myristoyl-ACP (n-C14:0ACP) + Phosphate => Acyl carrier protein + Tetradecanoyl-phosphate (n-C14:0) | cytosol | - | WP_073031832.1 or (WP_036558652.1 and WP_073031832.1) | -
Acyl-phosphate:glycerol-3-phosphate acyltransferase (C14:0) | Glycerol 3-phosphate + Tetradecanoyl-phosphate (n-C14:0) => 1-tetradecanoyl-sn-glycerol 3-phosphate + H+ + Phosphate | cytosol | - | WP_073035542.1 | -
1-tetradecanoyl-sn-glycerol 3-phosphate O-acyltransferase (n-C14:0) | 1-tetradecanoyl-sn-glycerol 3-phosphate + Myristoyl-ACP (n-C14:0ACP) => Acyl carrier protein + 1,2-ditetradecanoyl-sn-glycerol 3-phosphate | cytosol | 2.3.1.51 | - | -
CDP-diacylglycerol synthetase (n-C14:0) | CTP + H+ + 1,2-ditetradecanoyl-sn-glycerol 3-phosphate => CDP-1,2-ditetradecanoylglycerol + Diphosphate | cytosol | 2.7.7.41 | WP_073031759.1 | -
Phosphatidylglycerol synthase (n-C14:0) | CDP-1,2-ditetradecanoylglycerol + Glycerol 3-phosphate => CMP + H+ + Phosphatidylglycerophosphate (ditetradecanoyl, n-C14:0) | cytosol | - | WP_073036746.1 | -
Phosphatidylglycerol phosphate phosphatase (n-C14:0) | H2O + Phosphatidylglycerophosphate (ditetradecanoyl, n-C14:0) => Phosphatidylglycerol (ditetradecanoyl, n-C14:0) + Phosphate | cytosol | - | WP_073031581.1 | -
Phosphatidylserine syntase (n-C14:0) | CDP-1,2-ditetradecanoylglycerol + L-Serine => CMP + H+ + Phosphatidylserine (ditetradecanoyl, n-C14:0) | cytosol | - | WP_073035087.1 | -
Phosphatidylserine decarboxylase (n-C14:0) | H+ + Phosphatidylserine (ditetradecanoyl, n-C14:0) => CO2 + Phosphatidylethanolamine (ditetradecanoyl, n-C14:0) | cytosol | - | - | -
Acylphosphatase (C14:0) | H2O + Tetradecanoyl-phosphate (n-C14:0) => 2 H+ + Phosphate + Tetradecanoate (n-C14:0) | cytosol | - | WP_073034718.1 | -
Acyl-(acyl carrier protein):phosphate acyltransferase (C14:1) | H+ + Phosphate + Cis-tetradec-7-enoyl-[acyl-carrier protein] (n-C14:1) => Acyl carrier protein + Tetradecanoyl-phosphate (n-C14:1) | cytosol | - | WP_073031832.1 or (WP_036558652.1 and WP_073031832.1) | -
Acyl-phosphate:glycerol-3-phosphate acyltransferase (C14:1) | Glycerol 3-phosphate + Tetradecanoyl-phosphate (n-C14:1) => 1-tetradec-7-enoyl-sn-glycerol 3-phosphate + H+ + Phosphate | cytosol | - | WP_073035542.1 | -
1-tetradec-7-enoyl-sn-glycerol 3-phosphate O-acyltransferase (n-C14:1) | 1-tetradec-7-enoyl-sn-glycerol 3-phosphate + Cis-tetradec-7-enoyl-[acyl-carrier protein] (n-C14:1) => Acyl carrier protein + 1,2-ditetradec-7-enoyl-sn-glycerol 3-phosphate | cytosol | 2.3.1.51 | - | -
CDP-diacylglycerol synthetase (n-C14:1) | CTP + H+ + 1,2-ditetradec-7-enoyl-sn-glycerol 3-phosphate => CDP-1,2-ditetradec-7-enoylglycerol + Diphosphate | cytosol | 2.7.7.41 | WP_073031759.1 | -
Phosphatidylglycerol synthase (n-C14:1) | CDP-1,2-ditetradec-7-enoylglycerol + Glycerol 3-phosphate => CMP + H+ + Phosphatidylglycerophosphate (ditetradec-7-enoyl, n-C14:1) | cytosol | - | WP_073036746.1 | -
Phosphatidylglycerol phosphate phosphatase (n-C14:1) | H2O + Phosphatidylglycerophosphate (ditetradec-7-enoyl, n-C14:1) => Phosphatidylglycerol (ditetradec-7-enoyl, n-C14:1) + Phosphate | cytosol | - | WP_073031581.1 | -
Acylphosphatase (C14:1) | H2O + Tetradecanoyl-phosphate (n-C14:1) => 2 H+ + Phosphate + Tetradecenoate (n-C14:1) | cytosol | - | WP_073034718.1 | -
2-acyl-glycerophospho-ethanolamine acyltransferase (n-C14:1) | 2-Acyl-sn-glycero-3-phosphoethanolamine (n-C14:1) + ATP + Tetradecenoate (n-C14:1) => AMP + Phosphatidylethanolamine (ditetradec-7-enoyl, n-C14:1) + Diphosphate | cytosol | - | - | -
Acyl-(acyl carrier protein):phosphate acyltransferase (C16:0) | H+ + Palmitoyl-ACP (n-C16:0ACP) + Phosphate => Acyl carrier protein + Hexadecanoyl-phosphate (n-C16:0) | cytosol | - | WP_073031832.1 or (WP_036558652.1 and WP_073031832.1) | -
Acyl-phosphate:glycerol-3-phosphate acyltransferase (C16:0) | Glycerol 3-phosphate + Hexadecanoyl-phosphate (n-C16:0) => 1-hexadecanoyl-sn-glycerol 3-phosphate + H+ + Phosphate | cytosol | - | WP_073035542.1 | -
1-hexadecanoyl-sn-glycerol 3-phosphate O-acyltransferase (n-C16:0) | 1-hexadecanoyl-sn-glycerol 3-phosphate + Palmitoyl-ACP (n-C16:0ACP) => Acyl carrier protein + 1,2-dihexadecanoyl-sn-glycerol 3-phosphate | cytosol | 2.3.1.51 | WP_073034424.1 | -
CDP-diacylglycerol synthetase (n-C16:0) | CTP + H+ + 1,2-dihexadecanoyl-sn-glycerol 3-phosphate => CDP-1,2-dihexadecanoylglycerol + Diphosphate | cytosol | 2.7.7.41 | WP_073031759.1 | -
Phosphatidylglycerol synthase (n-C16:0) | CDP-1,2-dihexadecanoylglycerol + Glycerol 3-phosphate => CMP + H+ + Phosphatidylglycerophosphate (dihexadecanoyl, n-C16:0) | cytosol | 2.7.8.5 | WP_073036746.1 | -
Phosphatidylglycerol phosphate phosphatase (n-C16:0) | H2O + Phosphatidylglycerophosphate (dihexadecanoyl, n-C16:0) => Phosphatidylglycerol (dihexadecanoyl, n-C16:0) + Phosphate | cytosol | 3.1.3.27 | WP_073031581.1 | -
Phosphatidylserine syntase (n-C16:0) | CDP-1,2-dihexadecanoylglycerol + L-Serine => CMP + H+ + Phosphatidylserine (dihexadecanoyl, n-C16:0) | cytosol | 2.7.8.8 | WP_073035087.1 | -
Phosphatidylserine decarboxylase (n-C16:0) | H+ + Phosphatidylserine (dihexadecanoyl, n-C16:0) => CO2 + Phosphatidylethanolamine (dihexadecanoyl, n-C16:0) | cytosol | 4.1.1.65 | WP_073035088.1 | -
Phosphatidate phosphatase (n-C16:0) | H2O + 1,2-dihexadecanoyl-sn-glycerol 3-phosphate => 1,2-Diacyl-sn-glycerol (dihexadecanoyl, n-C16:0) + Phosphate | cytosol | 3.1.3.4 | - | -
Diacylglycerol kinase (n-C16:0) | 1,2-Diacyl-sn-glycerol (dihexadecanoyl, n-C16:0) + ATP => ADP + H+ + 1,2-dihexadecanoyl-sn-glycerol 3-phosphate | cytosol | 2.7.1.107 | WP_073035299.1 | -
Acylphosphatase (C16:0) | H2O + Hexadecanoyl-phosphate (n-C16:0) => 2 H+ + Hexadecanoate (n-C16:0) + Phosphate | cytosol | - | WP_073034718.1 | -
Acyl-(acyl carrier protein):phosphate acyltransferase (C16:1) | H+ + Cis-hexadec-9-enoyl-[acyl-carrier protein] (n-C16:1) + Phosphate => Acyl carrier protein + Hexadecanoyl-phosphate (n-C16:1) | cytosol | - | WP_073031832.1 or (WP_036558652.1 and WP_073031832.1) | -
Acyl-phosphate:glycerol-3-phosphate acyltransferase (C16:1) | Glycerol 3-phosphate + Hexadecanoyl-phosphate (n-C16:1) => 1-hexadec-9-enoyl-sn-glycerol 3-phosphate + H+ + Phosphate | cytosol | - | WP_073035542.1 | -
1-hexadec-7-enoyl-sn-glycerol 3-phosphate O-acyltransferase (n-C16:1) | 1-hexadec-9-enoyl-sn-glycerol 3-phosphate + Cis-hexadec-9-enoyl-[acyl-carrier protein] (n-C16:1) => Acyl carrier protein + 1,2-dihexadec-9-enoyl-sn-glycerol 3-phosphate | cytosol | 2.3.1.51 | - | -
CDP-diacylglycerol synthetase (n-C16:1) | CTP + H+ + 1,2-dihexadec-9-enoyl-sn-glycerol 3-phosphate => CDP-1,2-dihexadec-9-enoylglycerol + Diphosphate | cytosol | 2.7.7.41 | WP_073031759.1 | -
Phosphatidylglycerol synthase (n-C16:1) | CDP-1,2-dihexadec-9-enoylglycerol + Glycerol 3-phosphate => CMP + H+ + Phosphatidylglycerophosphate (dihexadec-9-enoyl, n-C16:1) | cytosol | 2.7.8.5 | WP_073036746.1 | -
Phosphatidylglycerol phosphate phosphatase (n-C16:1) | H2O + Phosphatidylglycerophosphate (dihexadec-9-enoyl, n-C16:1) => Phosphatidylglycerol (dihexadec-9-enoyl, n-C16:1) + Phosphate | cytosol | 3.1.3.27 | WP_073031581.1 | -
Phosphatidylserine syntase (n-C16:1) | CDP-1,2-dihexadec-9-enoylglycerol + L-Serine => CMP + H+ + Phosphatidylserine (dihexadec-9-enoyl, n-C16:1) | cytosol | 2.7.8.8 | WP_073035087.1 | -
Phosphatidylserine decarboxylase (n-C16:1) | H+ + Phosphatidylserine (dihexadec-9-enoyl, n-C16:1) => CO2 + Phosphatidylethanolamine (dihexadec-9enoyl, n-C16:1) | cytosol | 4.1.1.65 | - | -
Acylphosphatase (C16:1) | H2O + Hexadecanoyl-phosphate (n-C16:1) => 2 H+ + Hexadecenoate (n-C16:1) + Phosphate | cytosol | - | WP_073034718.1 | -
Acyl-(acyl carrier protein):phosphate acyltransferase (C18:0) | H+ + Octadecanoyl-ACP (n-C18:0ACP) + Phosphate => Acyl carrier protein + Octadecanoyl-phosphate (n-C18:0) | cytosol | - | WP_073031832.1 or (WP_036558652.1 and WP_073031832.1) | -
Acyl-phosphate:glycerol-3-phosphate acyltransferase (C18:0) | Glycerol 3-phosphate + Octadecanoyl-phosphate (n-C18:0) => 1-octadecanoyl-sn-glycerol 3-phosphate + H+ + Phosphate | cytosol | - | WP_073035542.1 | -
1-octadecanoyl-sn-glycerol 3-phosphate O-acyltransferase (n-C18:0) | 1-octadecanoyl-sn-glycerol 3-phosphate + Octadecanoyl-ACP (n-C18:0ACP) => Acyl carrier protein + 1,2-dioctadecanoyl-sn-glycerol 3-phosphate | cytosol | 2.3.1.51 | - | -
CDP-diacylglycerol synthetase (n-C18:0) | CTP + H+ + 1,2-dioctadecanoyl-sn-glycerol 3-phosphate => CDP-1,2-dioctadecanoylglycerol + Diphosphate | cytosol | 2.7.7.41 | WP_073031759.1 | -
Phosphatidylglycerol synthase (n-C18:0) | CDP-1,2-dioctadecanoylglycerol + Glycerol 3-phosphate => CMP + H+ + Phosphatidylglycerophosphate (dioctadecanoyl, n-C18:0) | cytosol | 2.7.8.5 | WP_073036746.1 | -
Phosphatidylglycerol phosphate phosphatase (n-C18:0) | H2O + Phosphatidylglycerophosphate (dioctadecanoyl, n-C18:0) => Phosphatidylglycerol (dioctadecanoyl, n-C18:0) + Phosphate | cytosol | 3.1.3.27 | WP_073031581.1 | -
Phosphatidylserine syntase (n-C18:0) | CDP-1,2-dioctadecanoylglycerol + L-Serine => CMP + H+ + Phosphatidylserine (dioctadecanoyl, n-C18:0) | cytosol | 2.7.8.8 | WP_073035087.1 | -
Phosphatidylserine decarboxylase (n-C18:0) | H+ + Phosphatidylserine (dioctadecanoyl, n-C18:0) => CO2 + Phosphatidylethanolamine (dioctadecanoyl, n-C18:0) | cytosol | 4.1.1.65 | WP_073035088.1 | -
Acylphosphatase (C18:0) | H2O + Octadecanoyl-phosphate (n-C18:0) => 2 H+ + Octadecanoate (n-C18:0) + Phosphate | cytosol | - | WP_073034718.1 | -
Acyl-(acyl carrier protein):phosphate acyltransferase (C18:1) | H+ + Cis-octadec-11-enoyl-[acyl-carrier protein] (n-C18:1) + Phosphate => Acyl carrier protein + Octadecanoyl-phosphate (n-C18:1) | cytosol | - | WP_073031832.1 or (WP_036558652.1 and WP_073031832.1) | -
Acyl-phosphate:glycerol-3-phosphate acyltransferase (C18:1) | Glycerol 3-phosphate + Octadecanoyl-phosphate (n-C18:1) => 1-octadec-11-enoyl-sn-glycerol 3-phosphate + H+ + Phosphate | cytosol | - | WP_073035542.1 | -
1-octadec-7-enoyl-sn-glycerol 3-phosphate O-acyltransferase (n-C18:1) | 1-octadec-11-enoyl-sn-glycerol 3-phosphate + Cis-octadec-11-enoyl-[acyl-carrier protein] (n-C18:1) => Acyl carrier protein + 1,2-dioctadec-11-enoyl-sn-glycerol 3-phosphate | cytosol | 2.3.1.51 | - | -
CDP-diacylglycerol synthetase (n-C18:1) | CTP + H+ + 1,2-dioctadec-11-enoyl-sn-glycerol 3-phosphate => CDP-1,2-dioctadec-11-enoylglycerol + Diphosphate | cytosol | 2.7.7.41 | WP_073031759.1 | -
Phosphatidylglycerol synthase (n-C18:1) | CDP-1,2-dioctadec-11-enoylglycerol + Glycerol 3-phosphate => CMP + H+ + Phosphatidylglycerophosphate (dioctadec-11-enoyl, n-C18:1) | cytosol | 2.7.8.5 | WP_073036746.1 | -
Phosphatidylglycerol phosphate phosphatase (n-C18:1) | H2O + Phosphatidylglycerophosphate (dioctadec-11-enoyl, n-C18:1) => Phosphatidylglycerol (dioctadec-11-enoyl, n-C18:1) + Phosphate | cytosol | 3.1.3.27 | WP_073031581.1 | -
Phosphatidylserine syntase (n-C18:1) | CDP-1,2-dioctadec-11-enoylglycerol + L-Serine => CMP + H+ + Phosphatidylserine (dioctadec-11-enoyl, n-C18:1) | cytosol | 2.7.8.8 | WP_073035087.1 | -
Phosphatidylserine decarboxylase (n-C18:1) | H+ + Phosphatidylserine (dioctadec-11-enoyl, n-C18:1) => CO2 + Phosphatidylethanolamine (dioctadec-11-enoyl, n-C18:1) | cytosol | 4.1.1.65 | - | -
Acylphosphatase (C18:1) | H2O + Octadecanoyl-phosphate (n-C18:1) => 2 H+ + Octadecenoate (n-C18:1) + Phosphate | cytosol | - | WP_073034718.1 | -
Aldose reductase (acetol) | Acetol + H+ + Nicotinamide adenine dinucleotide - reduced => (R)-Propane-1,2-diol + Nicotinamide adenine dinucleotide | cytosol | - | WP_073036053.1 | -
Lysophospholipase L2 (2-acylglycerophosphoethanolamine, n-C14:0) | 2-Acyl-sn-glycero-3-phosphoethanolamine (n-C14:0) + H2O => Sn-Glycero-3-phosphoethanolamine + H+ + Tetradecanoate (n-C14:0) | cytosol | - | WP_073034790.1 | -
Glycerophosphodiester phosphodiesterase (Glycerophosphoethanolamine) | Sn-Glycero-3-phosphoethanolamine + H2O => Ethanolamine + Glycerol 3-phosphate + H+ | cytosol | 3.1.4.46 | WP_073034509.1 or WP_073034594.1 | -
Glycerol-3-phosphate acyltransferase (C12:0) | Dodecanoyl-ACP (n-C12:0ACP) + Glycerol 3-phosphate => 1-dodecanoyl-sn-glycerol 3-phosphate + Acyl carrier protein | cytosol | 2.3.1.15 | WP_073036947.1 | -
Glycerol-3-phosphate acyltransferase (C16:0) | Glycerol 3-phosphate + Palmitoyl-ACP (n-C16:0ACP) => 1-hexadecanoyl-sn-glycerol 3-phosphate + Acyl carrier protein | cytosol | 2.3.1.15 | WP_073036947.1 | -
Glycerol-3-phosphate acyltransferase (C16:1) | Glycerol 3-phosphate + Cis-hexadec-9-enoyl-[acyl-carrier protein] (n-C16:1) => 1-hexadec-9-enoyl-sn-glycerol 3-phosphate + Acyl carrier protein | cytosol | 2.3.1.15 | WP_073036947.1 | -
Glycerol-3-phosphate acyltransferase (C18:0) | Glycerol 3-phosphate + Octadecanoyl-ACP (n-C18:0ACP) => 1-octadecanoyl-sn-glycerol 3-phosphate + Acyl carrier protein | cytosol | 2.3.1.15 | WP_073036947.1 | -
Glycerol-3-phosphate acyltransferase (C18:1) | Glycerol 3-phosphate + Cis-octadec-11-enoyl-[acyl-carrier protein] (n-C18:1) => 1-octadec-11-enoyl-sn-glycerol 3-phosphate + Acyl carrier protein | cytosol | 2.3.1.15 | WP_073036947.1 | -
Glycerol-3-phosphate dehydrogenase (NAD) | Glycerol 3-phosphate + Nicotinamide adenine dinucleotide <=> Dihydroxyacetone phosphate + H+ + Nicotinamide adenine dinucleotide - reduced | cytosol | 1.1.1.94 | WP_073033962.1 or WP_073035109.1 | -
Lysophospholipase L2 (2-acylglycerophosphoethanolamine, n-C16:0) | 2-Acyl-sn-glycero-3-phosphoethanolamine (n-C16:0) + H2O => Sn-Glycero-3-phosphoethanolamine + H+ + Hexadecanoate (n-C16:0) | cytosol | 3.1.1.5 | WP_073034790.1 | -
Lysophospholipase L2 (2-acylglycerophosphoethanolamine, n-C16:1) | 2-Acyl-sn-glycero-3-phosphoethanolamine (n-C16:1) + H2O => Sn-Glycero-3-phosphoethanolamine + H+ + Hexadecenoate (n-C16:1) | cytosol | - | WP_073034790.1 | -
Lysophospholipase L2 (2-acylglycerophosphoethanolamine, n-C18:0) | 2-Acyl-sn-glycero-3-phosphoethanolamine (n-C18:0) + H2O => Sn-Glycero-3-phosphoethanolamine + H+ + Octadecanoate (n-C18:0) | cytosol | 3.1.1.5 | WP_073034790.1 | -
Lysophospholipase L2 (2-acylglycerophosphoethanolamine, n-C18:1) | 2-Acyl-sn-glycero-3-phosphoethanolamine (n-C18:1) + H2O => Sn-Glycero-3-phosphoethanolamine + H+ + Octadecenoate (n-C18:1) | cytosol | - | WP_073034790.1 | -
Phosphatidylglycerol phosphate phosphatase (periplasm, n-C14:0) | H2O + Phosphatidylglycerophosphate (didodecanoyl, n-C12:0) => Phosphatidylglycerol (didodecanoyl, n-C12:0) + Phosphate | periplasm | 3.1.3.27 | WP_073031581.1 | -
Cardiolipin synthase (periplasmic, n-C12:0) | 2 Phosphatidylglycerol (didodecanoyl, n-C12:0) <=> Cardiolipin (tetradodecanoyl, n-C12:0) + Glycerol | periplasm | - | WP_073035296.1 or WP_073037397.1 | -
Cardiolipin hydrolase (periplasm, n-C12:0) | Cardiolipin (tetradodecanoyl, n-C12:0) + H2O => H+ + 1,2-didodecanoyl-sn-glycerol 3-phosphate + Phosphatidylglycerol (didodecanoyl, n-C12:0) | periplasm | - | - | -
Phospholipase A2 (phosphatidate, n-C12:0) (periplasm) | H2O + 1,2-didodecanoyl-sn-glycerol 3-phosphate => 1-dodecanoyl-sn-glycerol 3-phosphate + Dodecanoate (n-C12:0) + H+ | periplasm | 3.1.1.4 | - | -
Lysophospholipase L1 (2-acylglycerophosphotidate, n-C12:0) (periplasm) | 1-dodecanoyl-sn-glycerol 3-phosphate + H2O => Dodecanoate (n-C12:0) + Glycerol 3-phosphate + H+ | periplasm | 3.1.1.5 | WP_073033338.1 | -
Cardiolipin synthase (periplasmic, n-C14:0) | 2 Phosphatidylglycerol (ditetradecanoyl, n-C14:0) <=> Cardiolipin (tetratetradecanoyl, n-C14:0) + Glycerol | periplasm | - | WP_073035296.1 or WP_073037397.1 | -
Cardiolipin hydrolase (periplasm, n-C14:0) | Cardiolipin (tetratetradecanoyl, n-C14:0) + H2O => H+ + 1,2-ditetradecanoyl-sn-glycerol 3-phosphate + Phosphatidylglycerol (ditetradecanoyl, n-C14:0) | periplasm | - | - | -
Phospholipase A2 (phosphatidate, n-C14:0) (periplasm) | H2O + 1,2-ditetradecanoyl-sn-glycerol 3-phosphate => 1-tetradecanoyl-sn-glycerol 3-phosphate + H+ + Tetradecanoate (n-C14:0) | periplasm | 3.1.1.4 | - | -
Lysophospholipase L1 (2-acylglycerophosphotidate, n-C14:0) (periplasm) | 1-tetradecanoyl-sn-glycerol 3-phosphate + H2O => Glycerol 3-phosphate + H+ + Tetradecanoate (n-C14:0) | periplasm | 3.1.1.5 | WP_073033338.1 | -
Cardiolipin synthase (periplasmic, n-C14:1) | 2 Phosphatidylglycerol (ditetradec-7-enoyl, n-C14:1) <=> Cardiolipin (tetratetradec-7-enoyl, n-C14:1) + Glycerol | periplasm | - | WP_073035296.1 or WP_073037397.1 | -
Cardiolipin hydrolase (periplasm, n-C14:1) | Cardiolipin (tetratetradec-7-enoyl, n-C14:1) + H2O => H+ + 1,2-ditetradec-7-enoyl-sn-glycerol 3-phosphate + Phosphatidylglycerol (ditetradec-7-enoyl, n-C14:1) | periplasm | - | - | -
Phospholipase A2 (phosphatidate, n-C14:1) (periplasm) | H2O + 1,2-ditetradec-7-enoyl-sn-glycerol 3-phosphate => 1-tetradec-7-enoyl-sn-glycerol 3-phosphate + H+ + Tetradecenoate (n-C14:1) | periplasm | 3.1.1.4 | - | -
Lysophospholipase L1 (2-acylglycerophosphotidate, n-C14:1) (periplasm) | 1-tetradec-7-enoyl-sn-glycerol 3-phosphate + H2O => Glycerol 3-phosphate + H+ + Tetradecenoate (n-C14:1) | periplasm | 3.1.1.5 | WP_073033338.1 | -
Cardiolipin synthase (periplasmic, n-C16:0) | 2 Phosphatidylglycerol (dihexadecanoyl, n-C16:0) <=> Cardiolipin (tetrahexadecanoyl, n-C16:0) + Glycerol | periplasm | - | WP_073035296.1 or WP_073037397.1 | -
Cardiolipin hydrolase (periplasm, n-C16:0) | Cardiolipin (tetrahexadecanoyl, n-C16:0) + H2O => H+ + 1,2-dihexadecanoyl-sn-glycerol 3-phosphate + Phosphatidylglycerol (dihexadecanoyl, n-C16:0) | periplasm | - | - | -
Phospholipase A2 (phosphatidate, n-C16:0) (periplasm) | H2O + 1,2-dihexadecanoyl-sn-glycerol 3-phosphate => 1-hexadecanoyl-sn-glycerol 3-phosphate + H+ + Hexadecanoate (n-C16:0) | periplasm | 3.1.1.4 | - | -
Lysophospholipase L1 (2-acylglycerophosphotidate, n-C16:0) (periplasm) | 1-hexadecanoyl-sn-glycerol 3-phosphate + H2O => Glycerol 3-phosphate + H+ + Hexadecanoate (n-C16:0) | periplasm | 3.1.1.5 | WP_073033338.1 | -
Cardiolipin synthase (periplasmic, n-C16:1) | 2 Phosphatidylglycerol (dihexadec-9-enoyl, n-C16:1) <=> Cardiolipin (tetrahexadec-9-enoyl, n-C16:1) + Glycerol | periplasm | - | WP_073035296.1 or WP_073037397.1 | -
Cardiolipin hydrolase (periplasm, n-C16:1) | Cardiolipin (tetrahexadec-9-enoyl, n-C16:1) + H2O => H+ + 1,2-dihexadec-9-enoyl-sn-glycerol 3-phosphate + Phosphatidylglycerol (dihexadec-9-enoyl, n-C16:1) | periplasm | - | - | -
Phospholipase A2 (phosphatidate, n-C16:1) (periplasm) | H2O + 1,2-dihexadec-9-enoyl-sn-glycerol 3-phosphate => 1-hexadec-9-enoyl-sn-glycerol 3-phosphate + H+ + Hexadecenoate (n-C16:1) | periplasm | - | - | -
Lysophospholipase L1 (2-acylglycerophosphotidate, n-C16:1) (periplasm) | 1-hexadec-9-enoyl-sn-glycerol 3-phosphate + H2O => Glycerol 3-phosphate + H+ + Hexadecenoate (n-C16:1) | periplasm | - | WP_073033338.1 | -
Cardiolipin synthase (periplasmic, n-C18:0) | 2 Phosphatidylglycerol (dioctadecanoyl, n-C18:0) <=> Cardiolipin (tetraoctadecanoyl, n-C18:0) + Glycerol | periplasm | - | WP_073035296.1 or WP_073037397.1 | -
Cardiolipin hydrolase (periplasm, n-C18:0) | Cardiolipin (tetraoctadecanoyl, n-C18:0) + H2O => H+ + 1,2-dioctadecanoyl-sn-glycerol 3-phosphate + Phosphatidylglycerol (dioctadecanoyl, n-C18:0) | periplasm | - | - | -
Phospholipase A2 (phosphatidate, n-C18:0) (periplasm) | H2O + 1,2-dioctadecanoyl-sn-glycerol 3-phosphate => 1-octadecanoyl-sn-glycerol 3-phosphate + H+ + Octadecanoate (n-C18:0) | periplasm | 3.1.1.4 | - | -
Lysophospholipase L1 (2-acylglycerophosphotidate, n-C18:0) (periplasm) | 1-octadecanoyl-sn-glycerol 3-phosphate + H2O => Glycerol 3-phosphate + H+ + Octadecanoate (n-C18:0) | periplasm | 3.1.1.5 | WP_073033338.1 | -
Cardiolipin synthase (periplasmic, n-C18:1) | 2 Phosphatidylglycerol (dioctadec-11-enoyl, n-C18:1) <=> Cardiolipin (tetraoctadec-11-enoyl, n-C18:1) + Glycerol | periplasm | - | WP_073035296.1 or WP_073037397.1 | -
Cardiolipin hydrolase (periplasm, n-C18:1) | Cardiolipin (tetraoctadec-11-enoyl, n-C18:1) + H2O => H+ + 1,2-dioctadec-11-enoyl-sn-glycerol 3-phosphate + Phosphatidylglycerol (dioctadec-11-enoyl, n-C18:1) | periplasm | - | - | -
Phospholipase A2 (phosphatidate, n-C18:1) (periplasm) | H2O + 1,2-dioctadec-11-enoyl-sn-glycerol 3-phosphate => 1-octadec-11-enoyl-sn-glycerol 3-phosphate + H+ + Octadecenoate (n-C18:1) | periplasm | - | - | -
Lysophospholipase L1 (2-acylglycerophosphotidate, n-C18:1) (periplasm) | 1-octadec-11-enoyl-sn-glycerol 3-phosphate + H2O => Glycerol 3-phosphate + H+ + Octadecenoate (n-C18:1) | periplasm | - | WP_073033338.1 | -
Phosphatidylglycerol phosphate phosphatase (periplasm, n-C14:0) | H2O + Phosphatidylglycerophosphate (ditetradecanoyl, n-C14:0) => Phosphatidylglycerol (ditetradecanoyl, n-C14:0) + Phosphate | periplasm | - | WP_073031581.1 | -
Phosphatidylglycerol phosphate phosphatase (periplasm, n-C14:1) | H2O + Phosphatidylglycerophosphate (ditetradec-7-enoyl, n-C14:1) => Phosphatidylglycerol (ditetradec-7-enoyl, n-C14:1) + Phosphate | periplasm | - | WP_073031581.1 | -
Phosphatidylglycerol phosphate phosphatase (periplasm, n-C16:0) | H2O + Phosphatidylglycerophosphate (dihexadecanoyl, n-C16:0) => Phosphatidylglycerol (dihexadecanoyl, n-C16:0) + Phosphate | periplasm | 3.1.3.27 | WP_073031581.1 | -
Phosphatidylglycerol phosphate phosphatase (periplasm, n-C16:1) | H2O + Phosphatidylglycerophosphate (dihexadec-9-enoyl, n-C16:1) => Phosphatidylglycerol (dihexadec-9-enoyl, n-C16:1) + Phosphate | periplasm | 3.1.3.27 | WP_073031581.1 | -
Phosphatidylglycerol phosphate phosphatase (periplasm, n-C18:0) | H2O + Phosphatidylglycerophosphate (dioctadecanoyl, n-C18:0) => Phosphatidylglycerol (dioctadecanoyl, n-C18:0) + Phosphate | periplasm | 3.1.3.27 | WP_073031581.1 | -
Phosphatidylglycerol phosphate phosphatase (periplasm, n-C18:1) | H2O + Phosphatidylglycerophosphate (dioctadec-11-enoyl, n-C18:1) => Phosphatidylglycerol (dioctadec-11-enoyl, n-C18:1) + Phosphate | periplasm | 3.1.3.27 | WP_073031581.1 | -
Phospholipase A1 (phosphatidylethanolamine, n-C12:0) (periplasm) | H2O + Phosphatidylethanolamine (didodecanoyl, n-C12:0) => 2-Acyl-sn-glycero-3-phosphoethanolamine (n-C12:0) + Dodecanoate (n-C12:0) + H+ | periplasm | - | - | -
Phospholipase A1 (phosphatidylethanolamine, n-C14:0) (periplasm) | H2O + Phosphatidylethanolamine (ditetradecanoyl, n-C14:0) => 2-Acyl-sn-glycero-3-phosphoethanolamine (n-C14:0) + H+ + Tetradecanoate (n-C14:0) | periplasm | - | - | -
Phospholipase A1 (phosphatidylethanolamine, n-C14:1) (periplasm) | H2O + Phosphatidylethanolamine (ditetradec-7-enoyl, n-C14:1) => 2-Acyl-sn-glycero-3-phosphoethanolamine (n-C14:1) + H+ + Tetradecenoate (n-C14:1) | periplasm | - | - | -
Phospholipase A1 (phosphatidylethanolamine, n-C16:0) (periplasm) | H2O + Phosphatidylethanolamine (dihexadecanoyl, n-C16:0) => 2-Acyl-sn-glycero-3-phosphoethanolamine (n-C16:0) + H+ + Hexadecanoate (n-C16:0) | periplasm | 3.1.1.32 | - | -
Phospholipase A1 (phosphatidylethanolamine, n-C16:1) (periplasm) | H2O + Phosphatidylethanolamine (dihexadec-9enoyl, n-C16:1) => 2-Acyl-sn-glycero-3-phosphoethanolamine (n-C16:1) + H+ + Hexadecenoate (n-C16:1) | periplasm | - | - | -
Phospholipase A1 (phosphatidylethanolamine, n-C18:0) (periplasm) | H2O + Phosphatidylethanolamine (dioctadecanoyl, n-C18:0) => 2-Acyl-sn-glycero-3-phosphoethanolamine (n-C18:0) + H+ + Octadecanoate (n-C18:0) | periplasm | 3.1.1.32 | - | -
Phospholipase A1 (phosphatidylethanolamine, n-C18:1) (periplasm) | H2O + Phosphatidylethanolamine (dioctadec-11-enoyl, n-C18:1) => 2-Acyl-sn-glycero-3-phosphoethanolamine (n-C18:1) + H+ + Octadecenoate (n-C18:1) | periplasm | - | - | -